A KEGG organism pathway
Organism: Amylibacter sp. IMCC11727 (Prokaryotes > Bacteria > Alphaproteobacteria > Amylibacter)
Derived from the reference map by orthology, which does not show that the pathway is active here.
Only part of this genome's gene assignments is listed here.

Reactions:
- gamma-L-Glutamyl-L-cysteine => Glutathione. ATP + gamma-L-Glutamyl-L-cysteine + Glycine <=> ADP + Orthophosphate + Glutathione (R00497, EC 6.3.2.3). Catalysed by glutathione synthase: gshB (QBD29_16010).
- NADPH + Glutathione disulfide => NADP+ + Glutathione. 2 Glutathione + NADP+ <=> Glutathione disulfide + NADPH + H+ (R00115, EC 1.8.1.7). Catalysed by glutathione reductase (NADPH): gor (QBD29_10645).
- Glutathione => Cys-Gly + L-Glutamate. Glutathione + H2O <=> Cys-Gly + L-Glutamate (R00494, EC 3.4.19.13). Catalysed by gamma-glutamyltranspeptidase / glutathione hydrolase: ggt (QBD29_04500), ggt (QBD29_07470).
- Cys-Gly => Glycine + L-Cysteine. Cys-Gly + H2O <=> L-Cysteine + Glycine (R00899, EC 3.4.11.1, 3.4.11.2). Catalysed by leucyl aminopeptidase: QBD29_01940; aminopeptidase N: pepN (QBD29_13170).
- Glutathione + L-Amino acid => (5-L-Glutamyl)-L-amino acid + Cys-Gly. Glutathione + L-Amino acid <=> Cys-Gly + (5-L-Glutamyl)-L-amino acid (R01262, EC 2.3.2.2). Catalysed by gamma-glutamyltranspeptidase / glutathione hydrolase: ggt.
- RX + Glutathione => R-S-Glutathione. RX + Glutathione <=> Halide + R-S-Glutathione (R03522, EC 2.5.1.18). Catalysed by glutathione S-transferase: QBD29_01695, QBD29_02085, QBD29_03800, QBD29_04650, QBD29_13390, QBD29_13615, QBD29_15970.
- R-S-Glutathione => R-S-Cysteinylglycine + L-Glutamate. R-S-Glutathione + H2O <=> R-S-Cysteinylglycine + L-Glutamate (R03916, EC 2.3.2.2). Catalysed by gamma-glutamyltranspeptidase / glutathione hydrolase: ggt.
- R-S-Cysteinylglycine => S-Substituted L-cysteine + Glycine. R-S-Cysteinylglycine + H2O <=> S-Substituted L-cysteine + Glycine (R04951, EC 3.4.11.1, 3.4.11.2). Catalysed by leucyl aminopeptidase: QBD29_01940; aminopeptidase N: pepN.
- NADP+ => NADPH. 6-Phospho-D-gluconate + NADP+ <=> D-Ribulose 5-phosphate + CO2 + NADPH + H+ (R01528, EC 1.1.1.44). Catalysed by 6-phosphogluconate dehydrogenase: gndA (QBD29_14560).
- NADP+ => NADPH. beta-D-Glucose 6-phosphate + NADP+ <=> D-Glucono-1,5-lactone 6-phosphate + NADPH + H+ (R02736, EC 1.1.1.363, 1.1.1.49). Catalysed by glucose-6-phosphate 1-dehydrogenase: zwf (QBD29_09315).

This pathway is Glutathione metabolism - Amylibacter sp. IMCC11727.
KEGG pathway amyl00480
Class: Metabolism > Metabolism of other amino acids
